Organism: Kaistia soli DSM 19436. Proteins placed by automatic annotation (unreviewed entries).

Member: aldose 1-epimerase (EC 5.1.3.3). Genes: SAMN02745157_0093 (A0A1M5P693)
  alpha-D-glucose = beta-D-glucose [RHEA:10264]

Pathway: hexose metabolism (carbohydrate metabolism) in Kaistia soli DSM 19436.
